Organism: Paramuribaculum intestinale. Proteins placed by automatic annotation (unreviewed entries).

Member: thymidylate synthase (EC 2.1.1.45). Genes: thyA (C5O25_02345, A0A2V1J242)
  dUMP + (6R)-5,10-methylene-5,6,7,8-tetrahydrofolate = 7,8-dihydrofolate + dTMP [RHEA:12104]

Pathway: dTTP biosynthesis (pyrimidine metabolism) in Paramuribaculum intestinale.
